Organism: Solanum lycopersicum
Source: MapMan bin assignment (PLAZA 5.0)

Genes assigned to this bin (2):
- LOC101262927 (26S proteasome regulatory subunit 7 homolog A)
- LOC101268371 (26S proteasome regulatory subunit 7 homolog A)

MapMan bin: Protein homeostasis > ubiquitin-proteasome system > 26S proteasome > 19S regulatory particle > ATPase components > regulatory component RPT1
Identifier: 19.2.5.2.1.1
Parent bin: Protein homeostasis > ubiquitin-proteasome system > 26S proteasome > 19S regulatory particle > ATPase components
